chitin derivatives degradation in Chrysoparadoxa australica
Subsystem of phaeogem Chrysoparadoxa australica, a genome-scale metabolic model of Chrysoparadoxa australica. It holds 5 reactions and 5 genes.

reaction | equation | compartment | EC | gene rule | PMID
2-amino-2-deoxy-D-glucose-6-phosphate aminohydrolase (ketol isomerizing) | α-D-glucosamine 6-phosphate + H2O ⇌ β-D-fructofuranose 6-phosphate + ammonium | cytosol | - | C_australica_Contig_10184_1_1 | -
ATP:D-glucosamine phosphotransferase | D-glucosamine + ATP → D-glucosamine 6-phosphate + ADP + H+ | cytosol | - | (C_australica_Contig_8446_1_1) or (C_australica_Contig_3986_2_1) | -
D-Mannitol:NAD+ 2-oxidoreductase | N-Acetyl-D-glucosamine + ATP → N-acetyl-D-glucosamine 6-phosphate + H+ + ADP | cytosol | - | C_australica_Contig_3986_2_1 | -
N-Acetyl-D-glucosamine-6-phosphate amidohydrolase | H2O + N-acetyl-D-glucosamine 6-phosphate → D-glucosamine 6-phosphate + acetate | cytosol | - | C_australica_Contig_15501_1_1 | -
N-Acetyl-D-glucosamine 1-phosphate 1,6-phosphomutase | N-acetyl-D-glucosamine 6-phosphate ⇌ N-acetyl-α-D-glucosamine 1-phosphate | cytosol | - | C_australica_Contig_613_4_3 | -